Phosphatidylglycerol biosynthesis in Oceanobacillus iheyensis HTE831

Class: Phospholipid metabolism. Proteins placed by automatic annotation (unreviewed entries).

Sub-pathway: phosphatidylglycerol from CDP-diacylglycerol
Step 1 of 2: CDP-diacylglycerol--glycerol-3-phosphate 1-phosphatidyltransferase (EC 2.7.8.5). Genes: pgsA (Q8EQR9)
  a CDP-1,2-diacyl-sn-glycerol + sn-glycerol 3-phosphate = a 1,2-diacyl-sn-glycero-3-phospho-(1'-sn-glycero-3'-phosphate) + CMP + H(+) [RHEA:12593]
